Organism: Oryza brachyantha
Source: MapMan bin assignment (PLAZA 5.0)

EEF1 aminoacyl-tRNA binding factor activity (8):
LOC102701362, LOC102703366, LOC102707380, LOC102707655, LOC102710224, LOC102720301, LOC102721660, OB03G30030

EEF2 mRNA-translocation factor activity (10):
LOC102699951 LOC102703552 LOC102712435 LOC102713720 LOC102715509 LOC102718781 OB02G43840 OB03G27240 OB03G35370 OB11G17230

EEF5 poly-P/G factor activity (7):
LOC102700636, LOC102704299, LOC102705057, LOC102708647, LOC102711517, OB07G10780, OB12G13820

MapMan bin: Protein biosynthesis > translation elongation
Identifier: 17.5
Parent bin: Protein biosynthesis
Child terms with annotated genes: Protein biosynthesis > translation elongation > eEF1 aminoacyl-tRNA binding factor activity (8); Protein biosynthesis > translation elongation > eEF2 mRNA-translocation factor activity (10); Protein biosynthesis > translation elongation > eEF5 poly-P/G elongation factor activity (7)
